Pyridoxal 5'-phosphate salvage in Gouania willdenowi

Class: Cofactor metabolism. Proteins placed by automatic annotation (unreviewed entries).

Sub-pathway: pyridoxal 5'-phosphate from pyridoxal
Step 1 of 1: pyridoxal kinase (EC 2.7.1.35). Genes: LOC114455045 (A0A8C5DUJ7), pdxkb (A0A8C5EAS7)
  pyridoxal + ATP = pyridoxal 5'-phosphate + ADP + H(+) [RHEA:10224]
  pyridoxamine + ATP = pyridoxamine 5'-phosphate + ADP + H(+) [RHEA:25104]
  pyridoxine + ATP = pyridoxine 5'-phosphate + ADP + H(+) [RHEA:25108]
Step 1 of 1: pyridoxal kinase (EC 2.7.1.35). Genes: LOC114455045 (A0A8C5DWN3), pdxkb (A0A8C5EBH9)
  pyridoxal + ATP = pyridoxal 5'-phosphate + ADP + H(+) [RHEA:10224]
  pyridoxine + ATP = pyridoxine 5'-phosphate + ADP + H(+) [RHEA:25108]
  pyridoxamine + ATP = pyridoxamine 5'-phosphate + ADP + H(+) [RHEA:25104]

Not placed at a step:
Other members. Genes: pnpo (A0A8C5HN72)
